7-cyano-7-deazaguanine biosynthesis in Nitrosomonas aestuarii

Class: Purine metabolism. Proteins placed by automatic annotation (unreviewed entries).

Member: 6-carboxytetrahydropterin synthase (EC 4.1.2.50). Genes: SAMN05216302_10572 (A0A1I4GJJ4)
  7,8-dihydroneopterin 3'-triphosphate + H2O = 6-carboxy-5,6,7,8-tetrahydropterin + triphosphate + acetaldehyde + 2 H(+) [RHEA:27966]
Member: 7-carboxy-7-deazaguanine synthase (EC 4.3.99.3). Genes: queE (SAMN05216302_1001223, A0A1I3XCH7)
  6-carboxy-5,6,7,8-tetrahydropterin + H(+) = 7-carboxy-7-carbaguanine + NH4(+) [RHEA:27974]
Member: 7-cyano-7-deazaguanine synthase (EC 6.3.4.20). Genes: queC (SAMN05216302_1001222, A0A1I3XC98)
  7-carboxy-7-carbaguanine + NH4(+) + 2 ATP = 7-cyano-7-carbaguanine + 2 AMP + 2 diphosphate + 2 H(+) [RHEA:27982]
